Terpenoid backbone biosynthesis - Sodalis ligni
KEGG pathway slig00900
Organism: Sodalis ligni (Prokaryotes > Bacteria > Enterobacteria > Sodalis)
Genes are placed on KEGG's reference pathway by orthology. The organism may not use every step.
Class: Metabolism > Metabolism of terpenoids and polyketides

[C5 isoprenoid biosynthesis, non-mevalonate pathway (module M00096, complete in this genome)]
1. D-Glyceraldehyde 3-phosphate + Pyruvate <=> 1-Deoxy-D-xylulose 5-phosphate. Pyruvate + D-Glyceraldehyde 3-phosphate <=> 1-Deoxy-D-xylulose 5-phosphate + CO2 (R05636, EC 2.2.1.7). Catalysed by 1-deoxy-D-xylulose-5-phosphate synthase: dxs (GTU79_06720).
2. 1-Deoxy-D-xylulose 5-phosphate => 2-C-Methyl-D-erythritol 4-phosphate. 2-C-Methyl-D-erythritol 4-phosphate + NADP+ <=> 1-Deoxy-D-xylulose 5-phosphate + NADPH + H+ (R05688, EC 1.1.1.267). Catalysed by 1-deoxy-D-xylulose-5-phosphate reductoisomerase: ispC (GTU79_05120).
3. 2-C-Methyl-D-erythritol 4-phosphate => 4-(Cytidine 5'-diphospho)-2-C-methyl-D-erythritol. 2-C-Methyl-D-erythritol 4-phosphate + CTP <=> 4-(Cytidine 5'-diphospho)-2-C-methyl-D-erythritol + Diphosphate (R05633, EC 2.7.7.60). Catalysed by 2-C-methyl-D-erythritol 4-phosphate cytidylyltransferase: ispD (GTU79_22645).
4. 4-(Cytidine 5'-diphospho)-2-C-methyl-D-erythritol => 2-Phospho-4-(cytidine 5'-diphospho)-2-C-methyl-D-erythritol. 4-(Cytidine 5'-diphospho)-2-C-methyl-D-erythritol + ATP <=> 2-Phospho-4-(cytidine 5'-diphospho)-2-C-methyl-D-erythritol + ADP (R05634, EC 2.7.1.148). Catalysed by 4-diphosphocytidyl-2-C-methyl-D-erythritol kinase: ispE (GTU79_13945).
5. 2-Phospho-4-(cytidine 5'-diphospho)-2-C-methyl-D-erythritol => 2-C-Methyl-D-erythritol 2,4-cyclodiphosphate. 2-Phospho-4-(cytidine 5'-diphospho)-2-C-methyl-D-erythritol <=> 2-C-Methyl-D-erythritol 2,4-cyclodiphosphate + CMP (R05637, EC 4.6.1.12). Catalysed by 2-C-methyl-D-erythritol 2,4-cyclodiphosphate synthase: ispF (GTU79_22640).
6. 2-C-Methyl-D-erythritol 2,4-cyclodiphosphate => 1-Hydroxy-2-methyl-2-butenyl 4-diphosphate. 2-C-Methyl-D-erythritol 2,4-cyclodiphosphate + 2 Reduced ferredoxin <=> 1-Hydroxy-2-methyl-2-butenyl 4-diphosphate + H2O + 2 Oxidized ferredoxin (R08689, EC 1.17.7.1). Catalysed by (E)-4-hydroxy-3-methylbut-2-enyl-diphosphate synthase: ispG (GTU79_20765). Alternatively: 1-Hydroxy-2-methyl-2-butenyl 4-diphosphate + H2O + Oxidized flavodoxin <=> 2-C-Methyl-D-erythritol 2,4-cyclodiphosphate + Reduced flavodoxin (R10859, EC 1.17.7.3). Catalysed by (E)-4-hydroxy-3-methylbut-2-enyl-diphosphate synthase: ispG.
7. 1-Hydroxy-2-methyl-2-butenyl 4-diphosphate => Isopentenyl diphosphate. 1-Hydroxy-2-methyl-2-butenyl 4-diphosphate + 2 Reduced ferredoxin + 2 H+ <=> Isopentenyl diphosphate + 2 Oxidized ferredoxin + H2O (R05884, EC 1.17.7.4). Catalysed by 4-hydroxy-3-methylbut-2-en-1-yl diphosphate reductase: ispH (GTU79_23380).
8. Isopentenyl diphosphate <=> Dimethylallyl diphosphate (R01123, EC 5.3.3.2). Catalysed by isopentenyl-diphosphate Delta-isomerase: idi (GTU79_08110).

[C10-C20 isoprenoid biosynthesis, bacteria (module M00364, complete in this genome)]
1. Dimethylallyl diphosphate + Isopentenyl diphosphate => Geranyl diphosphate. Dimethylallyl diphosphate + Isopentenyl diphosphate <=> Diphosphate + Geranyl diphosphate (R01658, EC 2.5.1.1). Catalysed by farnesyl diphosphate synthase: ispA (GTU79_06725).
2. Geranyl diphosphate + Isopentenyl diphosphate => trans,trans-Farnesyl diphosphate. Geranyl diphosphate + Isopentenyl diphosphate <=> Diphosphate + trans,trans-Farnesyl diphosphate (R02003, EC 2.5.1.10). Catalysed by farnesyl diphosphate synthase: ispA.
3. trans,trans-Farnesyl diphosphate + Isopentenyl diphosphate => Geranylgeranyl diphosphate. Reaction R02061. No gene is listed for this step.

[Further reactions]
- Acetyl-CoA <=> Acetoacetyl-CoA. 2 Acetyl-CoA <=> CoA + Acetoacetyl-CoA (R00238, EC 2.3.1.9). Catalysed by acetyl-CoA C-acetyltransferase: GTU79_10365.
- trans-Anhydromevalonate 5-phosphate => Isopentenyl phosphate. trans-Anhydromevalonate 5-phosphate <=> Isopentenyl phosphate + CO2 (R12895, EC 4.1.1.126). Catalysed by flavin prenyltransferase: GTU79_12865, GTU79_19215.
- 1-Hydroxy-2-methyl-2-butenyl 4-diphosphate => Dimethylallyl diphosphate. Dimethylallyl diphosphate + 2 Oxidized ferredoxin + H2O <=> 1-Hydroxy-2-methyl-2-butenyl 4-diphosphate + 2 Reduced ferredoxin + 2 H+ (R08210, EC 1.17.7.4). Catalysed by 4-hydroxy-3-methylbut-2-en-1-yl diphosphate reductase: ispH.
- trans,trans-Farnesyl diphosphate => di-trans,poly-cis-Undecaprenyl diphosphate. trans,trans-Farnesyl diphosphate + 8 Isopentenyl diphosphate <=> di-trans,poly-cis-Undecaprenyl diphosphate + 8 Diphosphate (R06447, EC 2.5.1.31). Catalysed by undecaprenyl diphosphate synthase: ispU (GTU79_05125).
- trans,trans-Farnesyl diphosphate => all-trans-Octaprenyl diphosphate. trans,trans-Farnesyl diphosphate + 5 Isopentenyl diphosphate <=> all-trans-Octaprenyl diphosphate + 5 Diphosphate (R09248, EC 2.5.1.90). Catalysed by octaprenyl-diphosphate synthase: ispB (GTU79_23830).

[Modules complete in this genome]
- C10-C20 isoprenoid biosynthesis, bacteria (M00364)
- C5 isoprenoid biosynthesis, non-mevalonate pathway (M00096)
